ecModel_batch_improved (Yeast-Species-GEMs, ec_Zygosaccharomyces_rouxii_GEM): Autophagy - yeast
Organism: Zygosaccharomyces rouxii
36 reactions and 12 genes.

1. serine palmitotransferase, EC 2.3.1.50
   L-serine + palmitoyl-CoA -> 3-ketosphinganine + CO2 + CoA  (endoplasmic reticulum)
   Genes: (ZYRO0E06842g and C5E025_ZYGRC and C5DVJ8_ZYGRC) or (C5E025_ZYGRC and C5DVJ8_ZYGRC)

2. PI 3-P phosphatase (1-16:0, 2-16:1), cytoplasm, EC 3.1.3.-, 3.1.3.36, 3.1.3.64
   H2O + 1-phosphatidyl-1D-myo-inositol 3-phosphate (1-16:0, 2-16:1) -> phosphate + 1-phosphatidyl-1D-myo-inositol (1-16:0, 2-16:1)  (cytoplasm)
   Genes: ZYRO0B09702g or C5DVU1_ZYGRC or C5E149_ZYGRC

3. PI 3-P phosphatase (1-16:1, 2-16:1), cytoplasm, EC 3.1.3.-, 3.1.3.36, 3.1.3.64
   H2O + 1-phosphatidyl-1D-myo-inositol 3-phosphate (1-16:1, 2-16:1) -> phosphate + 1-phosphatidyl-1D-myo-inositol (1-16:1, 2-16:1)  (cytoplasm)
   Genes: ZYRO0B09702g or C5DVU1_ZYGRC or C5E149_ZYGRC

4. PI 3-P phosphatase (1-18:0, 2-16:1), cytoplasm, EC 3.1.3.-, 3.1.3.36, 3.1.3.64
   H2O + 1-phosphatidyl-1D-myo-inositol 3-phosphate (1-18:0, 2-16:1) -> phosphate + 1-phosphatidyl-1D-myo-inositol (1-18:0, 2-16:1)  (cytoplasm)
   Genes: ZYRO0B09702g or C5DVU1_ZYGRC or C5E149_ZYGRC

5. PI 3-P phosphatase (1-18:1, 2-16:1), cytoplasm, EC 3.1.3.-, 3.1.3.36, 3.1.3.64
   H2O + 1-phosphatidyl-1D-myo-inositol 3-phosphate (1-18:1, 2-16:1) -> phosphate + 1-phosphatidyl-1D-myo-inositol (1-18:1, 2-16:1)  (cytoplasm)
   Genes: ZYRO0B09702g or C5DVU1_ZYGRC or C5E149_ZYGRC

6. PI 3-P phosphatase (1-16:0, 2-18:1), cytoplasm, EC 3.1.3.-, 3.1.3.36, 3.1.3.64
   H2O + 1-phosphatidyl-1D-myo-inositol 3-phosphate (1-16:0, 2-18:1) -> phosphate + 1-phosphatidyl-1D-myo-inositol (1-16:0, 2-18:1)  (cytoplasm)
   Genes: ZYRO0B09702g or C5DVU1_ZYGRC or C5E149_ZYGRC

7. PI 3-P phosphatase (1-16:1, 2-18:1), cytoplasm, EC 3.1.3.-, 3.1.3.36, 3.1.3.64
   H2O + 1-phosphatidyl-1D-myo-inositol 3-phosphate (1-16:1, 2-18:1) -> phosphate + 1-phosphatidyl-1D-myo-inositol (1-16:1, 2-18:1)  (cytoplasm)
   Genes: ZYRO0B09702g or C5DVU1_ZYGRC or C5E149_ZYGRC

8. PI 3-P phosphatase (1-18:0, 2-18:1), cytoplasm, EC 3.1.3.-, 3.1.3.36, 3.1.3.64
   H2O + 1-phosphatidyl-1D-myo-inositol 3-phosphate (1-18:0, 2-18:1) -> phosphate + 1-phosphatidyl-1D-myo-inositol (1-18:0, 2-18:1)  (cytoplasm)
   Genes: ZYRO0B09702g or C5DVU1_ZYGRC or C5E149_ZYGRC

9. PI 3-P phosphatase (1-18:1, 2-18:1), cytoplasm, EC 3.1.3.-, 3.1.3.36, 3.1.3.64
   H2O + 1-phosphatidyl-1D-myo-inositol 3-phosphate (1-18:1, 2-18:1) -> phosphate + 1-phosphatidyl-1D-myo-inositol (1-18:1, 2-18:1)  (cytoplasm)
   Genes: ZYRO0B09702g or C5DVU1_ZYGRC or C5E149_ZYGRC

10. L-aspartate transport
   H+ [vacuole] + L-asparagine [vacuole] -> H+ [cytoplasm] + L-asparagine [cytoplasm]
   Genes: C5DRM0_ZYGRC

11. L-glutamine transport
   H+ [vacuole] + L-glutamine [vacuole] -> H+ [cytoplasm] + L-glutamine [cytoplasm]
   Genes: C5DRM0_ZYGRC

12. 4PP-IP5 pyrophosphorylation to 4,5-PP2-IP4 (No1)
   4-diphospho-1D-myo-inositol pentakisphosphate + ATP + 2 H+ + 7.8468e-07 prot_C5DPI6 -> 4,5-bis(diphospho)-1D-myo-inositol tetrakisphosphate + ADP + H2O  (cytoplasm)
   Genes: C5DPI6_ZYGRC

13. 5-diphosphoinositol-1,2,3,4,6-pentakisphosphate synthase (No1)
   ATP + H+ + myo-inositol hexakisphosphate + 7.8468e-07 prot_C5DPI6 -> 5-diphospho-1D-myo-inositol pentakisphosphate + ADP  (cytoplasm)
   Genes: C5DPI6_ZYGRC

14. 6PP-IP5 pyrophosphorylation to 5,6-PP2-IP4 (No1)
   6-diphospho-1D-myo-inositol pentakisphosphate + ATP + 2 H+ + 7.8468e-07 prot_C5DPI6 -> 5,6-bis(diphospho)-1D-myo-inositol tetrakisphosphate + ADP + H2O  (cytoplasm)
   Genes: C5DPI6_ZYGRC

15. diphosphoinositol-1,3,4,6-tetrakisphosphate synthase (No1)
   ATP + 5 H+ + myo-inositol 1,3,4,5,6-pentakisphosphate + 2 phosphate + 7.8468e-07 prot_C5DPI6 -> 5,6-bis(diphospho)-1D-myo-inositol tetrakisphosphate + ADP + 2 H2O  (cytoplasm)
   Genes: C5DPI6_ZYGRC

16. inositol-1,4,5-triphosphate 6-kinase, nucleus (No1)
   1D-myo-inositol 1,4,5-trisphosphate [nucleus] + ATP [nucleus] + H+ [nucleus] + 7.8468e-07 prot_C5DYN8 [cytoplasm] -> 1D-myo-inositol 1,4,5,6-tetrakisphosphate [nucleus] + ADP [nucleus]
   Genes: C5DYN8_ZYGRC

17. inositol-1,4,5,6- tetrakisphosphate 3-kinase, nucleus (No1)
   1D-myo-inositol 1,4,5,6-tetrakisphosphate [nucleus] + ATP [nucleus] + H+ [nucleus] + 7.8468e-07 prot_C5DYN8 [cytoplasm] -> ADP [nucleus] + myo-inositol 1,3,4,5,6-pentakisphosphate [nucleus]
   Genes: C5DYN8_ZYGRC

18. inositol-1,4,5-trisphosphate 3-kinase, nucleus (No1)
   1D-myo-inositol 1,4,5-trisphosphate [nucleus] + ATP [nucleus] + H+ [nucleus] + 7.8468e-07 prot_C5DYN8 [cytoplasm] -> 1D-myo-inositol 1,3,4,5-tetrakisphosphate [nucleus] + ADP [nucleus]
   Genes: C5DYN8_ZYGRC

19. inositol-1,3,4,5-triphosphate 6-kinase, nucleus (No1)
   1D-myo-inositol 1,3,4,5-tetrakisphosphate [nucleus] + ATP [nucleus] + H+ [nucleus] + 7.8468e-07 prot_C5DYN8 [cytoplasm] -> ADP [nucleus] + myo-inositol 1,3,4,5,6-pentakisphosphate [nucleus]
   Genes: C5DYN8_ZYGRC

20. phosphatidylinositol 3-kinase (1-16:0, 2-16:1), vacuolar membrane (No1)
   1-phosphatidyl-1D-myo-inositol (1-16:0, 2-16:1) [vacuolar membrane] + ATP [vacuolar membrane] + 0.00035088 prot_C5DT03 [cytoplasm] + 0.00035088 prot_C5DUD5 [cytoplasm] -> H+ [vacuolar membrane] + ADP [vacuolar membrane] + 1-phosphatidyl-1D-myo-inositol 3-phosphate (1-16:0, 2-16:1) [vacuolar membrane]
   Genes: C5DUD5_ZYGRC and C5DT03_ZYGRC

21. phosphatidylinositol 3-kinase (1-16:1, 2-16:1), vacuolar membrane (No1)
   ATP [vacuolar membrane] + 1-phosphatidyl-1D-myo-inositol (1-16:1, 2-16:1) [vacuolar membrane] + 0.00035088 prot_C5DT03 [cytoplasm] + 0.00035088 prot_C5DUD5 [cytoplasm] -> H+ [vacuolar membrane] + ADP [vacuolar membrane] + 1-phosphatidyl-1D-myo-inositol 3-phosphate (1-16:1, 2-16:1) [vacuolar membrane]
   Genes: C5DUD5_ZYGRC and C5DT03_ZYGRC

22. phosphatidylinositol 3-kinase (1-18:0, 2-16:1), vacuolar membrane (No1)
   ATP [vacuolar membrane] + 1-phosphatidyl-1D-myo-inositol (1-18:0, 2-16:1) [vacuolar membrane] + 0.00035088 prot_C5DT03 [cytoplasm] + 0.00035088 prot_C5DUD5 [cytoplasm] -> H+ [vacuolar membrane] + ADP [vacuolar membrane] + 1-phosphatidyl-1D-myo-inositol 3-phosphate (1-18:0, 2-16:1) [vacuolar membrane]
   Genes: C5DUD5_ZYGRC and C5DT03_ZYGRC

23. phosphatidylinositol 3-kinase (1-18:1, 2-16:1), vacuolar membrane (No1)
   ATP [vacuolar membrane] + 1-phosphatidyl-1D-myo-inositol (1-18:1, 2-16:1) [vacuolar membrane] + 0.00035088 prot_C5DT03 [cytoplasm] + 0.00035088 prot_C5DUD5 [cytoplasm] -> H+ [vacuolar membrane] + ADP [vacuolar membrane] + 1-phosphatidyl-1D-myo-inositol 3-phosphate (1-18:1, 2-16:1) [vacuolar membrane]
   Genes: C5DUD5_ZYGRC and C5DT03_ZYGRC

24. phosphatidylinositol 3-kinase (1-16:0, 2-18:1), vacuolar membrane (No1)
   ATP [vacuolar membrane] + 1-phosphatidyl-1D-myo-inositol (1-16:0, 2-18:1) [vacuolar membrane] + 0.00035088 prot_C5DT03 [cytoplasm] + 0.00035088 prot_C5DUD5 [cytoplasm] -> H+ [vacuolar membrane] + ADP [vacuolar membrane] + 1-phosphatidyl-1D-myo-inositol 3-phosphate (1-16:0, 2-18:1) [vacuolar membrane]
   Genes: C5DUD5_ZYGRC and C5DT03_ZYGRC

25. phosphatidylinositol 3-kinase (1-16:1, 2-18:1), vacuolar membrane (No1)
   ATP [vacuolar membrane] + 1-phosphatidyl-1D-myo-inositol (1-16:1, 2-18:1) [vacuolar membrane] + 0.00035088 prot_C5DT03 [cytoplasm] + 0.00035088 prot_C5DUD5 [cytoplasm] -> H+ [vacuolar membrane] + ADP [vacuolar membrane] + 1-phosphatidyl-1D-myo-inositol 3-phosphate (1-16:1, 2-18:1) [vacuolar membrane]
   Genes: C5DUD5_ZYGRC and C5DT03_ZYGRC

26. phosphatidylinositol 3-kinase (1-18:0, 2-18:1), vacuolar membrane (No1)
   ATP [vacuolar membrane] + 1-phosphatidyl-1D-myo-inositol (1-18:0, 2-18:1) [vacuolar membrane] + 0.00035088 prot_C5DT03 [cytoplasm] + 0.00035088 prot_C5DUD5 [cytoplasm] -> H+ [vacuolar membrane] + ADP [vacuolar membrane] + 1-phosphatidyl-1D-myo-inositol 3-phosphate (1-18:0, 2-18:1) [vacuolar membrane]
   Genes: C5DUD5_ZYGRC and C5DT03_ZYGRC

27. phosphatidylinositol 3-kinase (1-18:1, 2-18:1), vacuolar membrane (No1)
   ATP [vacuolar membrane] + 1-phosphatidyl-1D-myo-inositol (1-18:1, 2-18:1) [vacuolar membrane] + 0.00035088 prot_C5DT03 [cytoplasm] + 0.00035088 prot_C5DUD5 [cytoplasm] -> H+ [vacuolar membrane] + ADP [vacuolar membrane] + 1-phosphatidyl-1D-myo-inositol 3-phosphate (1-18:1, 2-18:1) [vacuolar membrane]
   Genes: C5DUD5_ZYGRC and C5DT03_ZYGRC

28. L-isoleucine transport
   L-isoleucine [vacuole] -> L-isoleucine [cytoplasm]
   Genes: C5DZ32_ZYGRC

29. L-isoleucine transport (reversible)
   L-isoleucine [cytoplasm] -> L-isoleucine [vacuole]
   Genes: C5DZ32_ZYGRC

30. L-isoleucine transport
   H+ [vacuole] + L-isoleucine [vacuole] -> H+ [cytoplasm] + L-isoleucine [cytoplasm]
   Genes: C5DRM0_ZYGRC

31. L-leucine transport, vacuoluar
   L-leucine [vacuole] -> L-leucine [cytoplasm]
   Genes: C5DZ32_ZYGRC

32. L-leucine transport, vacuoluar (reversible)
   L-leucine [cytoplasm] -> L-leucine [vacuole]
   Genes: C5DZ32_ZYGRC

33. L-leucine transport, vacuoluar
   H+ [vacuole] + L-leucine [vacuole] -> H+ [cytoplasm] + L-leucine [cytoplasm]
   Genes: C5DRM0_ZYGRC

34. L-tyrosine transport
   L-tyrosine [vacuole] -> L-tyrosine [cytoplasm]
   Genes: C5DZ32_ZYGRC

35. L-tyrosine transport (reversible)
   L-tyrosine [cytoplasm] -> L-tyrosine [vacuole]
   Genes: C5DZ32_ZYGRC

36. L-tyrosine transport
   H+ [vacuole] + L-tyrosine [vacuole] -> H+ [cytoplasm] + L-tyrosine [cytoplasm]
   Genes: C5DRM0_ZYGRC

Genes: ZYRO0E06842g, C5E025_ZYGRC, C5DVJ8_ZYGRC, ZYRO0B09702g, C5DVU1_ZYGRC, C5E149_ZYGRC, C5DRM0_ZYGRC, C5DZ32_ZYGRC, C5DPI6_ZYGRC, C5DYN8_ZYGRC, C5DUD5_ZYGRC, C5DT03_ZYGRC